# C.cajan_45837 targets

Organism: Cajanus cajan
Source: PlantRegMap
Method: promoter scan with the factor's binding motif, no further support

Genes with the motif in their promoter (267):
C.cajan_28819, C.cajan_31809, C.cajan_33808, C.cajan_19002, C.cajan_10369, C.cajan_22650, C.cajan_24289, C.cajan_39915, C.cajan_21114, C.cajan_06722, C.cajan_38448, C.cajan_36127, C.cajan_22468, C.cajan_10692, C.cajan_11360, C.cajan_13643, C.cajan_48550, C.cajan_12931, C.cajan_07354, C.cajan_05975, C.cajan_11792, C.cajan_13016, C.cajan_30361, C.cajan_01210, C.cajan_00978,
C.cajan_07404, C.cajan_29719, C.cajan_16498, C.cajan_17133, C.cajan_13472, C.cajan_08293, C.cajan_47550, C.cajan_21908, C.cajan_31898, C.cajan_33095, C.cajan_00381, C.cajan_21826, C.cajan_11728, C.cajan_03518, C.cajan_25615, C.cajan_08760, C.cajan_21245, C.cajan_23721, C.cajan_04603, C.cajan_42165, C.cajan_39925, C.cajan_48499, C.cajan_23612, C.cajan_43963, C.cajan_21879,
C.cajan_08097, C.cajan_29703, C.cajan_41534, C.cajan_10999, C.cajan_06964, C.cajan_40680, C.cajan_21225, C.cajan_07073, C.cajan_30266, C.cajan_36098, C.cajan_44191, C.cajan_23703, C.cajan_12989, C.cajan_30470, C.cajan_38365, C.cajan_25594, C.cajan_12099, C.cajan_31219, C.cajan_24824, C.cajan_33545, C.cajan_39287, C.cajan_31088, C.cajan_10452, C.cajan_22102, C.cajan_23388,
C.cajan_13324, C.cajan_06546, C.cajan_31153, C.cajan_11622, C.cajan_32346, C.cajan_10281, C.cajan_43622, C.cajan_24465, C.cajan_06735, C.cajan_11627, C.cajan_06707, C.cajan_28027, C.cajan_36428, C.cajan_35545, C.cajan_19148, C.cajan_00262, C.cajan_19919, C.cajan_42634, C.cajan_39101, C.cajan_44193, C.cajan_38438, C.cajan_22908, C.cajan_27359, C.cajan_41634, C.cajan_24275,
C.cajan_07971, C.cajan_44598, C.cajan_10502, C.cajan_26487, C.cajan_37047, C.cajan_20018, C.cajan_15250, C.cajan_25026, C.cajan_23877, C.cajan_07130, C.cajan_05487, C.cajan_05069, C.cajan_00129, C.cajan_43761, C.cajan_08972, C.cajan_37782, C.cajan_44045, C.cajan_30386, C.cajan_13128, C.cajan_20712, C.cajan_11997, C.cajan_46511, C.cajan_39233, C.cajan_45716, C.cajan_03871,
C.cajan_18559, C.cajan_46538, C.cajan_10429, C.cajan_16633, C.cajan_06457, C.cajan_07568, C.cajan_20254, C.cajan_12547, C.cajan_32936, C.cajan_05019, C.cajan_43746, C.cajan_37285, C.cajan_39982, C.cajan_03132, C.cajan_30475, C.cajan_43550, C.cajan_06207, C.cajan_38104, C.cajan_22100, C.cajan_14830, C.cajan_13351, C.cajan_03108, C.cajan_07138, C.cajan_17193, C.cajan_09362,
C.cajan_09784, C.cajan_42627, C.cajan_28422, C.cajan_10006, C.cajan_39924, C.cajan_29519, C.cajan_15646, C.cajan_04213, C.cajan_14831, C.cajan_13245, C.cajan_26703, C.cajan_29718, C.cajan_20485, C.cajan_33792, C.cajan_44152, C.cajan_30161, C.cajan_17964, C.cajan_21597, C.cajan_14715, C.cajan_33537, C.cajan_14756, C.cajan_12457, C.cajan_37032, C.cajan_20072, C.cajan_36280,
C.cajan_45466, C.cajan_12484, C.cajan_12927, C.cajan_43959, C.cajan_30792, C.cajan_29673, C.cajan_14721, C.cajan_02756, C.cajan_42393, C.cajan_09959, C.cajan_23511, C.cajan_04875, C.cajan_24597, C.cajan_13376, C.cajan_30263, C.cajan_13567, C.cajan_19942, C.cajan_06245, C.cajan_20269, C.cajan_17022, C.cajan_28158, C.cajan_44499, C.cajan_20964, C.cajan_36056, C.cajan_07641,
C.cajan_24235, C.cajan_21514, C.cajan_00087, C.cajan_38446, C.cajan_24053, C.cajan_22654, C.cajan_26131, C.cajan_34939, C.cajan_17375, C.cajan_09056, C.cajan_17610, C.cajan_26657, C.cajan_46428, C.cajan_01238, C.cajan_22018, C.cajan_34182, C.cajan_19982, C.cajan_12588, C.cajan_29140, C.cajan_22168, C.cajan_47168, C.cajan_22019, C.cajan_01221, C.cajan_07174, C.cajan_40473,
C.cajan_28586, C.cajan_18522, C.cajan_02446, C.cajan_34739, C.cajan_14635, C.cajan_33879, C.cajan_30275, C.cajan_28273, C.cajan_07614, C.cajan_26386, C.cajan_38644, C.cajan_44745, C.cajan_24316, C.cajan_34501, C.cajan_35471, C.cajan_22449, C.cajan_41166, C.cajan_19663, C.cajan_25670, C.cajan_09978, C.cajan_18621, C.cajan_46954, C.cajan_28225, C.cajan_06992, C.cajan_02066,
C.cajan_12140, C.cajan_11147, C.cajan_26311, C.cajan_29720, C.cajan_22833, C.cajan_26660, C.cajan_45970, C.cajan_04985, C.cajan_09639, C.cajan_01152, C.cajan_07665, C.cajan_09990, C.cajan_20824, C.cajan_40301, C.cajan_31244, C.cajan_24306, C.cajan_39454
